Bacterial secretion system - Paenisporosarcina cavernae
KEGG pathway paek03070
Organism: Paenisporosarcina cavernae (Prokaryotes > Bacteria > Bacilli > Paenisporosarcina)
Projected from a reference pathway through KEGG orthologs, so not all of it need apply to this organism.
Only part of this genome's gene assignments is listed here.
Class: Environmental Information Processing > Membrane transport

Gram-negative bacteria secrete a wide range of proteins whose functions include biogenesis of organelles, such as pilli and flagella, nutrient acquisition, virulence, and efflux of drugs and other toxins. Six distinct secretion systems have been shown to mediate protein export through the inner and outer membranes of Gram-negative bacteria. These pathways are highly conserved throughout the Gram-negative bacterial species. In Gram-positive bacteria, secreted proteins are commonly translocated across the single membrane by the Sec pathway or the two-arginine (Tat) pathway.

Genes:
* secA2 (D3873_03225): preprotein translocase subunit SecA [K03070; EC 7.4.2.8]
* secA (D3873_03445): preprotein translocase subunit SecA [K03070; EC 7.4.2.8]
* secE (D3873_12640): preprotein translocase subunit SecE [K03073]
* secG (D3873_09525): preprotein translocase subunit SecG [K03075]
* secY (D3873_12460): preprotein translocase subunit SecY [K03076]
* ftsY (D3873_04710): fused signal recognition particle receptor [K03110]
* tatA (D3873_10980): sec-independent protein translocase protein TatA [K03116]
* tatC (D3873_10975): sec-independent protein translocase protein TatC [K03118]
* yajC (D3873_07415): preprotein translocase subunit YajC [K03210]
* yidC (D3873_00270): YidC/Oxa1 family membrane protein insertase [K03217]
* yidC (D3873_11265): YidC/Oxa1 family membrane protein insertase [K03217]
